Organism: Glycine max. PlantSEED functional roles with their genes and reactions; genes were assigned by protein similarity to curated Arabidopsis enzymes.

Formate dehydrogenase (EC 1.2.1.2)
  genes: Glyma.19G009100.1, Glyma.19G009000.1, Glyma.13G168700.1
  NAD + Formate <=> NADH + CO2

PlantSEED subsystem: One-carbon metabolism.
Class: Other
MetaCyc pathways covered: formate oxidation to CO2